A KEGG organism pathway
Organism: Salipiger abyssi (Prokaryotes > Bacteria > Alphaproteobacteria > Salipiger)
The steps and any description are KEGG's general ones. This genome's genes are matched to them by orthology.

Reactions
Methylphosphonate => alpha-D-Ribose 1-methylphosphonate 5-triphosphate. ATP + Methylphosphonate <=> alpha-D-Ribose 1-methylphosphonate 5-triphosphate + Adenine (R10185, EC 2.7.8.37). Catalysed by alpha-D-ribose 1-methylphosphonate 5-triphosphate synthase subunit PhnL: Ga0080574_TMP3561, Ga0080574_TMP3639; alpha-D-ribose 1-methylphosphonate 5-triphosphate synthase subunit PhnI: Ga0080574_TMP3557, Ga0080574_TMP3636; alpha-D-ribose 1-methylphosphonate 5-triphosphate synthase subunit PhnH: Ga0080574_TMP3556, Ga0080574_TMP3635; alpha-D-ribose 1-methylphosphonate 5-triphosphate synthase subunit PhnG: Ga0080574_TMP3555, Ga0080574_TMP3634.
alpha-D-Ribose 1-methylphosphonate 5-triphosphate => alpha-D-Ribose 1-methylphosphonate 5-phosphate. alpha-D-Ribose 1-methylphosphonate 5-triphosphate + H2O <=> alpha-D-Ribose 1-methylphosphonate 5-phosphate + Diphosphate (R10186, EC 3.6.1.63). Catalysed by alpha-D-ribose 1-methylphosphonate 5-triphosphate diphosphatase: Ga0080574_TMP1033, Ga0080574_TMP2924, Ga0080574_TMP3553, Ga0080574_TMP3564, Ga0080574_TMP3640.
alpha-D-Ribose 1-methylphosphonate 5-phosphate => Methane + alpha-D-Ribose 1,2-cyclic phosphate 5-phosphate. alpha-D-Ribose 1-methylphosphonate 5-phosphate + S-Adenosyl-L-methionine + Reduced acceptor <=> alpha-D-Ribose 1,2-cyclic phosphate 5-phosphate + Methane + L-Methionine + 5'-Deoxyadenosine + Acceptor (R10204, EC 4.7.1.1). Catalysed by alpha-D-ribose 1-methylphosphonate 5-phosphate C-P lyase: Ga0080574_TMP3559, Ga0080574_TMP3637.
alpha-D-Ribose 1,2-cyclic phosphate 5-phosphate => D-Ribose 1,5-bisphosphate. alpha-D-Ribose 1,2-cyclic phosphate 5-phosphate + H2O <=> D-Ribose 1,5-bisphosphate (R10205, EC 3.1.4.55). Catalysed by phosphoribosyl 1,2-cyclic phosphate phosphodiesterase: Ga0080574_TMP1110.

This pathway is Phosphonate and phosphinate metabolism - Salipiger abyssi.
KEGG pathway paby00440
Class: Metabolism > Metabolism of other amino acids
